Organism: Arabidopsis thaliana
Source: MapMan bin assignment (PLAZA 5.0)

Genes assigned to this bin (9):
- AT1G06890 (nodulin MtN21 /EamA-like transporter family protein)
- AT1G21070 (Nucleotide-sugar transporter family protein)
- AT1G34020 (Nucleotide-sugar transporter family protein)
- AT1G76670 (Nucleotide-sugar transporter family protein)
- AT2G28315 (Nucleotide/sugar transporter family protein)
- AT2G30460 (Nucleotide/sugar transporter family protein)
- AT4G09810 (Nucleotide-sugar transporter family protein)
- AT5G42420 (Nucleotide-sugar transporter family protein)
- NST-K1 (nucleotide sugar transporter-KT 1)

MapMan bin: Solute transport > carrier-mediated transport > DMT superfamily > NST-TPT group > nucleotide sugar transporter (URGT/UXT)
Identifier: 24.2.1.1.3
Parent bin: Solute transport > carrier-mediated transport > DMT superfamily > NST-TPT group
